Trbv13-1
Organism: Mus musculus (translated from human by orthology)
Evidence: text mining, prediction, high-throughput screens or automatic expansion of pathway diagrams; not curated as such by hand
Identifier: A0A0B4J1P8

Text-mined or predicted regulation:
- Transcription factors without a cited paper, each regulates transcription of Trbv13-1: Ctcf [PAZAR, DoRothEA confidence D]